S-adenosyl-L-methionine biosynthesis in Cupriavidus agavae

Class: Amino-acid biosynthesis. Proteins placed by automatic annotation (unreviewed entries).

Sub-pathway: S-adenosyl-L-methionine from L-methionine
Step 1 of 1: methionine adenosyltransferase (EC 2.5.1.6). Genes: metK (EV147_3094, A0A4Q7RXL7)
  L-methionine + ATP + H2O = S-adenosyl-L-methionine + phosphate + diphosphate [RHEA:21080]
